Protein glycosylation in Schistosoma bovis

Class: Protein modification. Proteins placed by automatic annotation (unreviewed entries).

Member: alpha-1,3-mannosyl-glycoprotein 2-beta-N-acetylglucosaminyltransferase (EC 2.4.1.101). Genes: DC041_0009644 (A0A430Q8H0)
  N(4)-(alpha-D-Man-(1->3)-[alpha-D-Man-(1->3)-[alpha-D-Man-(1->6)]-alpha-D-Man-(1->6)]-beta-D-Man-(1->4)-beta-D-GlcNAc-(1->4)-beta-D-GlcNAc)-L-asparaginyl-[protein] (N-glucan mannose isomer 5A1,2) + UDP-N-acetyl-alpha-D-glucosamine = N(4)-{beta-D-GlcNAc-(1->2)-alpha-D-Man-(1->3)-[alpha-D-Man-(1->3)-[alpha-D-Man-(1->6)]-alpha-D-Man-(1->6)]-beta-D-Man-(1->4)-beta-D-GlcNAc-(1->4)-beta-D-GlcNAc}-L-asparaginyl-[protein] + UDP + H(+) [RHEA:11456]
Member: alpha-1,6-mannosyl-glycoprotein 2-beta-N-acetylglucosaminyltransferase (EC 2.4.1.143). Genes: DC041_0006140 (A0A430Q3L9)
  an N(4)-{beta-D-GlcNAc-(1->2)-alpha-D-Man-(1->3)-[alpha-D-Man-(1->6)]-beta-D-Man-(1->4)-beta-D-GlcNAc-(1->4)-beta-D-GlcNAc}-L-asparaginyl-[protein] + UDP-N-acetyl-alpha-D-glucosamine = N(4)-{beta-D-GlcNAc-(1->2)-alpha-D-Man-(1->3)-[beta-D-GlcNAc-(1->2)-alpha-D-Man-(1->6)]-beta-D-Man-(1->4)-beta-D-GlcNAc-(1->4)-beta-D-GlcNAc}-L-asparaginyl-[protein] + UDP + H(+) [RHEA:12941]
Member. Genes: KATNB1 (DC041_0011405, A0A430QNS2)
  ATP + H2O = ADP + phosphate + H(+) [RHEA:13065]
Member: dolichyldiphosphatase (EC 3.6.1.43). Genes: DC041_0001491 (A0A430Q196)
  a di-trans,poly-cis-dolichyl diphosphate + H2O = a di-trans,poly-cis-dolichyl phosphate + phosphate + H(+) [RHEA:14385]
Member: alpha-1,6-mannosyl-glycoprotein 6-beta-N-acetylglucosaminyltransferase (EC 2.4.1.155). Genes: DC041_0000118 (A0A430PXB2), DC041_0000838 (A0A430Q968), DC041_0008221 (A0A430QEU9)
  N(4)-{beta-D-GlcNAc-(1->2)-[beta-D-GlcNAc-(1->4)]-alpha-D-Man-(1->3)-[beta-D-GlcNAc-(1->2)-alpha-D-Man-(1->6)]-beta-D-Man-(1->4)-beta-D-GlcNAc-(1->4)-beta-D-GlcNAc}-L-asparaginyl-[protein] + UDP-N-acetyl-alpha-D-glucosamine = N(4)-{beta-D-GlcNAc-(1->2)-[beta-D-GlcNAc-(1->4)]-alpha-D-Man-(1->3)-[beta-D-GlcNAc-(1->2)-[beta-D-GlcNAc-(1->6)]-alpha-D-Man-(1->6)]-beta-D-Man-(1->4)-beta-D-GlcNAc-(1->4)-beta-D-GlcNAc}-L-asparaginyl-[protein] + UDP + H(+) [RHEA:16921]
Member: dolichyl-phosphate beta-D-mannosyltransferase (EC 2.4.1.83). Genes: DC041_0005287 (A0A430QH99)
  a di-trans,poly-cis-dolichyl phosphate + GDP-alpha-D-mannose = a di-trans,poly-cis-dolichyl beta-D-mannosyl phosphate + GDP [RHEA:21184]
Member: dolichyl-diphosphooligosaccharide--protein glycotransferase (EC 2.4.99.18). Genes: DC041_0011105 (A0A430Q9I2), DC041_0010022 (A0A430QLW4), DC041_0010013 (A0A430QLZ1)
  a di-trans,poly-cis-dolichyl diphosphooligosaccharide + L-asparaginyl-[protein] = N(4)-(oligosaccharide-(1->4)-N-acetyl-beta-D-glucosaminyl-(1->4)-N-acetyl-beta-D-glucosaminyl)-L-asparaginyl-[protein] + a di-trans,poly-cis-dolichyl diphosphate + H(+) [RHEA:22980]
Member: galactosylgalactosylxylosylprotein 3-beta-glucuronosyltransferase (EC 2.4.1.135). Genes: DC041_0005216 (A0A430Q4I9)
  3-O-(beta-D-galactosyl-(1->3)-beta-D-galactosyl-(1->4)-beta-D-xylosyl)-L-seryl-[protein] + UDP-alpha-D-glucuronate = 3-O-(beta-D-GlcA-(1->3)-beta-D-Gal-(1->3)-beta-D-Gal-(1->4)-beta-D-Xyl)-L-seryl-[protein] + UDP + H(+) [RHEA:24168]
Member: GDP-Man:Man1GlcNAc2-PP-dolichol alpha-1,3-mannosyltransferase (EC 2.4.1.132); GDP-Man:Man2GlcNAc2-PP-dolichol alpha-1,6-mannosyltransferase (EC 2.4.1.257). Genes: DC041_0001205 (A0A430QHH5)
  a beta-D-Man-(1->4)-beta-D-GlcNAc-(1->4)-alpha-D-GlcNAc-diphospho-di-trans,poly-cis-dolichol + GDP-alpha-D-mannose = an alpha-D-Man-(1->3)-beta-D-Man-(1->4)-beta-D-GlcNAc-(1->4)-alpha-D-GlcNAc-diphospho-di-trans,poly-cis-dolichol + GDP + H(+) [RHEA:29515]
  an alpha-D-Man-(1->3)-beta-D-Man-(1->4)-beta-D-GlcNAc-(1->4)-alpha-D-GlcNAc-diphospho-di-trans,poly-cis-dolichol + GDP-alpha-D-mannose = an alpha-D-Man-(1->3)-[alpha-D-Man-(1->6)]-beta-D-Man-(1->4)-beta-D-GlcNAc-(1->4)-alpha-D-GlcNAc-diphospho-di-trans,poly-cis-dolichol + GDP + H(+) [RHEA:29519]
Member: GDP-Man:Man3GlcNAc2-PP-dolichol alpha-1,2-mannosyltransferase (EC 2.4.1.131). Genes: DC041_0001340 (A0A430QL30)
  an alpha-D-Man-(1->3)-[alpha-D-Man-(1->6)]-beta-D-Man-(1->4)-beta-D-GlcNAc-(1->4)-alpha-D-GlcNAc-diphospho-di-trans,poly-cis-dolichol + 2 GDP-alpha-D-mannose = an alpha-D-Man-(1->2)-alpha-D-Man-(1->2)-alpha-D-Man-(1->3)-[alpha-D-Man-(1->6)]-beta-D-Man-(1->4)-beta-D-GlcNAc-(1->4)-alpha-D-GlcNAc-diphospho-di-trans,poly-cis-dolichol + 2 GDP + 2 H(+) [RHEA:29523]
Member: dolichyl-P-Man:Man7GlcNAc2-PP-dolichol alpha-1,6-mannosyltransferase (EC 2.4.1.260). Genes: DC041_0012719 (A0A430Q2X7), DC041_0012717 (A0A430Q2X9)
  an alpha-D-Man-(1->2)-alpha-D-Man-(1->2)-alpha-D-Man-(1->3)-[alpha-D-Man-(1->2)-alpha-D-Man-(1->3)-alpha-D-Man-(1->6)]-beta-D-Man-(1->4)-beta-D-GlcNAc-(1->4)-alpha-D-GlcNAc-diphospho-di-trans,poly-cis-dolichol + a di-trans,poly-cis-dolichyl beta-D-mannosyl phosphate = an alpha-D-Man-(1->2)-alpha-D-Man-(1->2)-alpha-D-Man-(1->3)-[alpha-D-Man-(1->2)-alpha-D-Man-(1->3)-[alpha-D-Man-(1->6)]-alpha-D-Man-(1->6)]-beta-D-Man-(1->4)-beta-D-GlcNAc-(1->4)-alpha-D-GlcNAc-diphospho-di-trans,poly-cis-dolichol + a di-trans,poly-cis-dolichyl phosphate + H(+) [RHEA:29535]
Member: ditrans,polycis-polyprenyl diphosphate synthase [(2E,6E)-farnesyl diphosphate specific] (EC 2.5.1.87). Genes: DC041_0006656 (A0A430QGY9)
  n isopentenyl diphosphate + (2E,6E)-farnesyl diphosphate = a di-trans,poly-cis-polyprenyl diphosphate + n diphosphate [RHEA:53008]
Member: peptide-O-fucosyltransferase (EC 2.4.1.221). Genes: DC041_0003595 (A0A430QN58)
  L-seryl-[protein] + GDP-beta-L-fucose = 3-O-(alpha-L-fucosyl)-L-seryl-[protein] + GDP + H(+) [RHEA:63644]
  L-threonyl-[protein] + GDP-beta-L-fucose = 3-O-(alpha-L-fucosyl)-L-threonyl-[protein] + GDP + H(+) [RHEA:70491]
Member: polyprenal reductase (EC 1.3.1.94). Genes: DC041_0012492 (A0A430QKF0)
  a di-trans,poly-cis-dolichal + NADP(+) = a di-trans,poly-cis-polyprenal + NADPH + H(+) [RHEA:80727]
Other members. Genes: DC041_0006089 (A0A430PXD8), DC041_0009669 (A0A430PZ44), DC041_0009670 (A0A430PZ68), DC041_0009667 (A0A430PZ77), DC041_0009668 (A0A430PZ95), DC041_0004571 (A0A430PZR3), DC041_0007305 (A0A430PZV5), DC041_0004569 (A0A430PZW0), DC041_0004570 (A0A430PZX6), DC041_0001955 (A0A430Q062), DC041_0001641 (A0A430Q110), DC041_0003628 (A0A430Q217), DC041_0000398 (A0A430Q3V1), DC041_0006174 (A0A430Q3X8), DC041_0011319 (A0A430Q5T0), DC041_0001413 (A0A430Q5V7), DC041_0006281 (A0A430Q6R0), DC041_0001930 (A0A430Q9B6), DC041_0009152 (A0A430Q9K2), DC041_0011754 (A0A430QB27), DC041_0012119 (A0A430QB69), DC041_0005723 (A0A430QBD4), DC041_0003651 (A0A430QBE9), DC041_0012771 (A0A430QDS2), DC041_0002034 (A0A430QEN9), DC041_0012005 (A0A430QEP8), DC041_0001894 (A0A430QGQ4), DC041_0012787 (A0A430QHL6), DC041_0012797 (A0A430QI73), DC041_0012799 (A0A430QIA2), DC041_0001981 (A0A430QL70), DC041_0003251 (A0A430QMK2), DC041_0006483 (A0A430QMU4), DC041_0003928 (A0A430QPZ8), DC041_0004847 (A0A430QRF9)
